AGORA2 Paeniclostridium sordellii R26833: genome-scale metabolic model of Paeniclostridium sordellii R26833 (version 2.01)
AGORA2 reconstructs the metabolism of human-associated microbes: drafts from KBase/ModelSEED refined with the DEMETER pipeline (Heinken et al. 2023, PMID 36658342).

The model has 1072 reactions, 990 metabolites and 692 genes. Metabolites by compartment: cytoplasm 849, extracellular 141.
Reactions are grouped by the subsystem they have in other AGORA2 strains.

Subsystems (reactions, genes):
- Exchange/demand reaction: 151, 110
- Transport, extracellular: 150, 139
- Glycerophospholipid metabolism: 148, 19
- Fatty acid synthesis: 82, 8
- Nucleotide interconversion: 44, 32
- Cell wall biosynthesis: 36, 21
- Glycolysis/gluconeogenesis: 29, 27
- Vitamin B12 metabolism: 23, 12
- Folate metabolism: 22, 17
- Pyrimidine synthesis: 22, 16
- Pyruvate metabolism: 18, 20
- Peptide metabolism: 18, 7
- Valine, leucine, and isoleucine metabolism: 17, 3
- Arginine and proline metabolism: 16, 34
- Aminosugar metabolism: 15, 18
- Terpenoid backbone biosynthesis: 14, 10
- Phenylalanine metabolism: 13, 9
- Pentose phosphate pathway: 13, 14
- Citric acid cycle: 12, 11
- Methionine and cysteine metabolism: 12, 13
- Pyrimidine catabolism: 12, 11
- Purine synthesis: 11, 9
- Ubiquinone and other terpenoid-quinone biosynthesis: 11, 1
- Glycine, serine, alanine, and threonine metabolism: 11, 11
- Purine catabolism: 9, 11
- CoA synthesis: 9, 7
- Vitamin B2 metabolism: 9, 8
- Propanoate metabolism: 9, 5
- NAD metabolism: 9, 10
- Glutamate metabolism: 8, 12
- Butanoate metabolism: 7, 5
- Glyoxylate and dicarboxylate metabolism: 7, 5
- Thiamine metabolism: 7, 10
- Alanine and aspartate metabolism: 6, 13
- Respiration: 6, 9
- Galactose metabolism: 6, 11
- Biotin metabolism: 5, 7
- Heme synthesis: 5, 5
- Lysine metabolism: 5, 6
- Vitamin B6 metabolism: 5, 3
- Fructose and mannose metabolism: 5, 5
- Histidine metabolism: 5, 5
- Nucleotide salvage pathway: 4, 5
- Urea cycle: 4, 5
- Cholesterol metabolism: 4, 5
- Starch and sucrose metabolism: 4, 4
- Beta-alanine metabolism: 3, 1
- Plant polysaccharide degradation: 3, 1
- Tyrosine metabolism: 2, 10
- Tryptophan metabolism: 2, 1
- Fatty acid oxidation: 2, 3
- Glutathione metabolism: 2, 7
- Sulfur metabolism: 2, 4
- tRNA Charging: 2, 2
- Unassigned: 2, 4
- ROS detoxification: 2, 5
- Benzoate degradation: 1, 0
- Pentose and glucuronate interconversions: 1, 1
- Tetrahydrobiopterin metabolism: 1, 1
- Miscellaneous: 1, 1
- Naphthalene degradation: 1, 1
- Oxidative phosphorylation: 1, 1
- Lipoate metabolism: 1, 1
- Biosynthesis of siderophore group nonribosomal peptides: 1, 1
- Selenoamino acid metabolism: 1, 1
- Nucleotide sugar metabolism: 1, 2
- Others: 1, 1
- Reactions with no subsystem: 1, 0